Gluconeogenesis in Flavobacterium magnum

Class: Carbohydrate biosynthesis. Proteins placed by automatic annotation (unreviewed entries).

Member: glucose-6-phosphate isomerase (EC 5.3.1.9). Genes: pgi (HYN48_03090, A0A2S0RC15)
  alpha-D-glucose 6-phosphate = beta-D-fructose 6-phosphate [RHEA:11816]
Member: triose-phosphate isomerase (EC 5.3.1.1). Genes: tpiA (HYN48_09840, A0A2S0RFG5)
  D-glyceraldehyde 3-phosphate = dihydroxyacetone phosphate [RHEA:18585]
Member: phosphoenolpyruvate carboxykinase (ATP) (EC 4.1.1.49). Genes: pckA (HYN48_02270, A0A2S0RBI0)
  oxaloacetate + ATP = phosphoenolpyruvate + ADP + CO2 [RHEA:18617]
